MapMan bin: RNA biosynthesis > transcriptional regulation > WRKY transcription factor activity > transcription factor (WRKY)
Species: Lonicera japonica
Database: MapMan bin assignment (PLAZA 5.0)
Identifier: 15.5.22.1
Parent bin: RNA biosynthesis > transcriptional regulation > WRKY transcription factor activity

Genes assigned to this bin (46):
- Lj1A1158T19
- Lj1A1175T52
- Lj1A1233G65
- Lj1A125T41
- Lj1A60T58
- Lj1A769T50
- Lj1A876T35
- Lj1C16T16
- Lj1C884G14
- Lj1C902G5
- Lj2A170T35
- Lj2A178T49
- Lj2A266T56
- Lj2C105G12
- Lj2C58G9
- Lj2C66T4
- Lj3A910T41
- Lj3C833T11
- Lj4C766T4
- Lj5A114T30
- Lj5A80T53
- Lj5C246T14
- Lj6A783G44
- Lj6A793T97
- Lj6C781T6
- Lj7A399T60
- Lj7A458T48
- Lj7A507G44
- Lj7A731T27
- Lj7A74G31
- Lj7A81T15
- Lj7C246T2
- Lj7C502T2
- Lj8A126G70
- Lj8A134T72
- Lj8A436T5
- Lj8A467T17
- Lj8A53G91
- Lj8A53T97
- Lj8A99G63
- Lj8C184T7
- Lj8P215T36
- Lj9A493T68
- Lj9A589T57
- Lj9C590T16
- Lju41A8G103
